One subsystem of KBase model GCF_001185205.1, a genome-scale metabolic model of Devosia sp. H5989: 62 reactions and 62 genes.
The model file names no subsystems; reactions are grouped by the subsystem or pathway that their identifiers have in BiGG, VMH, KEGG or MetaCyc, so a group may be only a fragment of its pathway.

1. guanosine-3',5'-bis(diphosphate) 3'-diphosphohydrolase, EC 3.1.7.2
   H2O + Guanosine 3',5'-bis(diphosphate) => PPi + GDP  (cytosol)
   Genes: XM25_RS05455

2. ATP:AMP phosphotransferase, EC 2.7.4.3
   ATP + AMP + H+ <=> 2 ADP  (cytosol)
   Genes: XM25_RS09465

3. AMP phosphoribohydrolase, EC 3.2.2.4
   H2O + AMP <=> ribose-5-phosphate + Adenine  (cytosol)
   Genes: XM25_RS09025

4. Adenine aminohydrolase, EC 3.5.4.2
   H2O + H+ + Adenine => NH3 + HYXN  (cytosol)
   Genes: XM25_RS18450 and XM25_RS17890 and XM25_RS12560

5. IMP:diphosphate phospho-D-ribosyltransferase, EC 2.4.2.8
   PRPP + HYXN => PPi + H+ + IMP  (cytosol)
   Genes: XM25_RS13400

6. IMP:L-aspartate ligase (GDP-forming), EC 6.3.4.4
   GTP + L-Aspartate + IMP => Phosphate + GDP + 2 H+ + Adenylosuccinate  (cytosol)
   Genes: XM25_RS13890

7. N6-(1,2-dicarboxyethyl)AMP AMP-lyase (fumarate-forming), EC 4.3.2.2
   Adenylosuccinate <=> AMP + Fumarate  (cytosol)
   Genes: XM25_RS10045

8. 1-(5'-Phosphoribosyl)-5-amino-4-(N-succinocarboxamide)-imidazole AMP-lyase, EC 4.3.2.2
   SAICAR <=> H+ + Fumarate + AICAR  (cytosol)
   Genes: XM25_RS10045

9. 10-Formyltetrahydrofolate:5'-phosphoribosyl-5-amino-4-imidazolecarboxamide formyltransferase, EC 2.1.2.3
   10-Formyltetrahydrofolate + AICAR <=> Tetrahydrofolate + FAICAR  (cytosol)
   Genes: XM25_RS17120

10. 10-Formyltetrahydrofolate:5'-phosphoribosylglycinamide formyltransferase, EC 2.1.2.2
   10-Formyltetrahydrofolate + GAR <=> H+ + Tetrahydrofolate + N-Formyl-GAR  (cytosol)
   Genes: XM25_RS09080

11. 5'-Phosphoribosylformylglycinamide:L-glutamine amido-ligase (ADP-forming), EC 6.3.5.3
   H2O + ATP + L-Glutamine + N-Formyl-GAR => ADP + Phosphate + L-Glutamate + H+ + 5'-Phosphoribosylformylglycinamidine  (cytosol)
   Genes: XM25_RS10080 and XM25_RS10090 and XM25_RS10070

12. 2-(Formamido)-N1-(5-phosphoribosyl)acetamidine cyclo-ligase (ADP-forming), EC 6.3.3.1
   ATP + 5'-Phosphoribosylformylglycinamidine <=> ADP + Phosphate + H+ + AIR  (cytosol)
   Genes: XM25_RS09070

13. IMP 1,2-hydrolase (decyclizing), EC 2.1.2.3, 3.5.4.10
   H2O + IMP <=> FAICAR  (cytosol)
   Genes: XM25_RS17120

14. Inosine 5'-monophosphate phosphohydrolase, EC 3.1.3.5, 3.1.3.99
   H2O + IMP => Phosphate + Inosine  (cytosol)
   Genes: XM25_RS12625

15. inosine:phosphate alpha-D-ribosyltransferase, EC 2.4.2.1, 2.4.2.15
   Phosphate + Inosine <=> HYXN + Ribose 1-phosphate  (cytosol)
   Genes: XM25_RS17415

16. hypoxanthine:NAD+ oxidoreductase, EC 1.17.1.4
   H2O + NAD + HYXN <=> NADH + H+ + XAN  (cytosol)
   Genes: XM25_RS12605 or XM25_RS12610 or XM25_RS12610

17. xanthine:NAD+ oxidoreductase, EC 1.1.1.204, 1.17.1.4
   H2O + NAD + XAN => NADH + H+ + Urate  (cytosol)
   Genes: XM25_RS12605 and XM25_RS12610

18. Xanthosine ribohydrolase, EC 3.2.2.1, 3.2.2.8
   H2O + Xanthosine <=> D-Ribose + XAN  (cytosol)
   Genes: XM25_RS21745 and XM25_RS11490 and XM25_RS17870 and XM25_RS13055

19. Adenosine ribohydrolase, EC 3.2.2.1, 3.2.2.7, 3.2.2.8
   H2O + Adenosine <=> D-Ribose + Adenine  (cytosol)
   Genes: XM25_RS21745 and XM25_RS17870 and XM25_RS11490 and XM25_RS13055

20. Inosine ribohydrolase, EC 3.2.2.1, 3.2.2.2, 3.2.2.8
   H2O + Inosine <=> D-Ribose + HYXN  (cytosol)
   Genes: XM25_RS21745 and XM25_RS17870 and XM25_RS11490 and XM25_RS13055

21. Guanosine ribohydrolase, EC 3.2.2.1, 3.2.2.8
   H2O + Guanosine <=> D-Ribose + Guanine  (cytosol)
   Genes: XM25_RS21745 and XM25_RS17870 and XM25_RS11490 and XM25_RS13055

22. guanosine:phosphate alpha-D-ribosyltransferase, EC 2.4.2.1, 2.4.2.15
   Phosphate + Guanosine <=> Guanine + Ribose 1-phosphate  (cytosol)
   Genes: XM25_RS17415

23. GMP:diphosphate 5-phospho-alpha-D-ribosyltransferase, EC 2.4.2.22, 2.4.2.7, 2.4.2.8
   PRPP + Guanine => PPi + H+ + GMP  (cytosol)
   Genes: XM25_RS13400 or XM25_RS10010

24. Guanosine 5'-monophosphate phosphohydrolase, EC 3.1.3.5
   H2O + GMP => Phosphate + Guanosine  (cytosol)
   Genes: XM25_RS12625

25. ATP:GMP phosphotransferase, EC 2.7.4.8
   ATP + H+ + GMP <=> ADP + GDP  (cytosol)
   Genes: XM25_RS04945 and XM25_RS20470

26. Deoxyguanosine:orthophosphate ribosyltransferase, EC 2.4.2.1, 2.4.2.4
   Phosphate + Deoxyguanosine <=> Guanine + deoxyribose-1-phosphate  (cytosol)
   Genes: XM25_RS17415

27. Guanine aminohydrolase, EC 3.5.4.3
   H2O + H+ + Guanine => NH3 + XAN  (cytosol)
   Genes: XM25_RS18455 and XM25_RS12570

28. XMP:pyrophosphate phosphoribosyltransferase, EC 2.4.2.22, 2.4.2.8
   PRPP + XAN => PPi + H+ + XMP  (cytosol)
   Genes: XM25_RS13400 or XM25_RS10010

29. Xanthosine-5'-phosphate:L-glutamine amido-ligase (AMP-forming), EC 6.3.5.2
   H2O + ATP + L-Glutamine + XMP => PPi + AMP + L-Glutamate + 3 H+ + GMP  (cytosol)
   Genes: XM25_RS04740

30. Xanthosine 5'-phosphate phosphohydrolase, EC 3.1.3.5
   H2O + XMP => Phosphate + Xanthosine  (cytosol)
   Genes: XM25_RS12625

31. Xanthosine:orthophosphate ribosyltransferase, EC 2.4.2.-, 2.4.2.1
   Phosphate + Xanthosine <=> XAN + Ribose 1-phosphate  (cytosol)
   Genes: XM25_RS17415

32. Adenosine:phosphate alpha-D-ribosyltransferase, EC 2.4.2.1
   Phosphate + Adenosine <=> Adenine + Ribose 1-phosphate  (cytosol)
   Genes: XM25_RS17415

33. AMP:diphosphate phospho-D-ribosyltransferase, EC 2.4.2.7, 2.4.2.8
   PRPP + Adenine => PPi + AMP + H+  (cytosol)
   Genes: XM25_RS12340

34. Deoxyadenosine:orthophosphate ribosyltransferase, EC 2.4.2.1
   Phosphate + Deoxyadenosine <=> Adenine + deoxyribose-1-phosphate  (cytosol)
   Genes: XM25_RS17415

35. Deoxyinosine:orthophosphate ribosyltransferase, EC 2.4.2.1, 2.4.2.4
   Phosphate + Deoxyinosine <=> HYXN + deoxyribose-1-phosphate  (cytosol)
   Genes: XM25_RS17415

36. IMP:NAD+ oxidoreductase, EC 1.1.1.205
   H2O + NAD + IMP <=> NADH + H+ + XMP  (cytosol)
   Genes: XM25_RS08565 and XM25_RS04710 and XM25_RS12040

37. 1-(5-Phospho-D-ribosyl)-5-amino-4-imidazolecarboxylate carboxy-lyase, EC 4.1.1.21
   H+ + 5'-Phosphoribosyl-4-carboxy-5-aminoimidazole => CO2 + AIR  (cytosol)
   Genes: (XM25_RS14400 and XM25_RS14405) or XM25_RS14405 or XM25_RS14400

38. 2'-Deoxyguanosine 5'-monophosphate phosphohydrolase, EC 3.1.3.5
   H2O + dGMP => Phosphate + Deoxyguanosine  (cytosol)
   Genes: XM25_RS12625

39. dGTP triphosphohydrolase, EC 3.1.5.1
   H2O + dGTP <=> Deoxyguanosine + Triphosphate  (cytosol)
   Genes: XM25_RS07325

40. Allantoate amidinohydrolase, EC 3.5.3.4
   H2O + Allantoate <=> Urea + Ureidoglycolate  (cytosol)
   Genes: XM25_RS04110 and XM25_RS12655

41. Urea amidohydrolase, EC 3.5.1.5
   H2O + 2 H+ + Urea => CO2 + 2 NH3  (cytosol)
   Genes: (XM25_RS11375 and XM25_RS11395 and XM25_RS11380) or (XM25_RS11420 and XM25_RS11415 and XM25_RS11370 and XM25_RS11430)

42. (S)-ureidoglycolate amidohydrolase (decarboxylating), EC 3.5.1.116, 3.5.3.19
   H2O + 2 H+ + Ureidoglycolate => CO2 + 2 NH3 + Glyoxalate  (cytosol)
   Genes: XM25_RS12660

43. rxn04457
   5-Hydroxy-2-oxo-4-ureido-2,5-dihydro-1H-imidazole-5-carboxylate => CO2 + (R)-Allantoin  (cytosol)

44. 5-phosphoribosylamine:diphosphate phospho-alpha-D-ribosyltransferase (glutamate-amidating), EC 2.4.2.14
   H2O + L-Glutamine + PRPP => PPi + L-Glutamate + H+ + 5-Phosphoribosylamine  (cytosol)
   Genes: XM25_RS04795

45. 5-Phospho-D-ribosylamine:glycine ligase (ADP-forming), EC 6.3.4.13
   ATP + Glycine + 5-Phosphoribosylamine => ADP + Phosphate + H+ + GAR  (cytosol)
   Genes: XM25_RS01000

46. ATP:GDP phosphotransferase, EC 2.7.4.6
   ATP + GDP <=> ADP + GTP  (cytosol)
   Genes: XM25_RS05030

47. Adenosine 5'-monophosphate phosphohydrolase, EC 3.1.3.5
   H2O + AMP => Phosphate + Adenosine  (cytosol)
   Genes: XM25_RS12625

48. ATP:(d)GMP phosphotransferase, EC 2.7.4.12, 2.7.4.8
   ATP + H+ + dGMP <=> ADP + dGDP  (cytosol)
   Genes: XM25_RS04945 and XM25_RS20470

49. ATP:dGDP phosphotransferase, EC 2.7.4.6
   ATP + dGDP <=> ADP + dGTP  (cytosol)
   Genes: XM25_RS05030

50. 1-(5-Phosphoribosyl)-5-amino-4-carboxyimidazole:L-aspartate ligase (ADP-forming), EC 6.3.2.6
   ATP + L-Aspartate + 5'-Phosphoribosyl-4-carboxy-5-aminoimidazole => ADP + Phosphate + H+ + SAICAR  (cytosol)
   Genes: XM25_RS10065 and XM25_RS04255

51. ATP:IDP phosphotransferase, EC 2.7.4.6
   ATP + IDP <=> ADP + ITP  (cytosol)
   Genes: XM25_RS05030

52. 2'-Deoxyadenosine 5'-diphosphate:oxidized-thioredoxin 2'-oxidoreductase, EC 1.17.4.1
   ADP + trdrd => H2O + dADP + trdox  (cytosol)
   Genes: XM25_RS08285 and XM25_RS08280 and XM25_RS08290

53. ATP:dAMP phosphotransferase, EC 2.7.4.11, 2.7.4.3
   ATP + H+ + dAMP <=> ADP + dADP  (cytosol)
   Genes: XM25_RS09465

54. ATP:dADP phosphotransferase, EC 2.7.4.6
   ATP + dADP <=> ADP + dATP  (cytosol)
   Genes: XM25_RS05030

55. ATP:sulfate adenylyltransferase, EC 2.7.7.4
   ATP + Sulfate <=> PPi + APS  (cytosol)
   Genes: XM25_RS07570 or XM25_RS07565

56. ATP:adenylylsulfate 3'-phosphotransferase, EC 2.7.1.25
   ATP + APS <=> ADP + 3-phosphoadenylylsulfate + H+  (cytosol)
   Genes: XM25_RS07565

57. ATP:GTP 3'-diphosphotransferase, EC 2.7.6.5
   ATP + GTP <=> AMP + 2 H+ + Guanosine 5'-triphosphate,3'-diphosphate  (cytosol)
   Genes: XM25_RS05455

58. ATP diphosphate-lyase (cyclizing; 3',5'-cyclic-AMP-forming), EC 4.6.1.1
   ATP => PPi + H+ + cAMP  (cytosol)
   Genes: (XM25_RS07430 and XM25_RS20390 and XM25_RS12485 and XM25_RS04425 and XM25_RS17635) or (XM25_RS07430 and XM25_RS20390 and XM25_RS12485 and XM25_RS04425 and XM25_RS17635)

59. 2',3'-Cyclic AMP 3'-nucleotidohydrolase, EC 3.1.4.16
   H2O + 2',3'-Cyclic AMP => H+ + 3'-AMP  (cytosol)
   Genes: XM25_RS11900

60. 2',3'-Cyclic GMP 3'-nucleotidohydrolase, EC 3.1.4.16
   H2O + 2',3'-Cyclic GMP => H+ + Gp  (cytosol)
   Genes: XM25_RS11900

61. 2'-Deoxyadenosine 5'-monophosphate phosphohydrolase, EC 3.1.3.5
   H2O + dAMP => Phosphate + Deoxyadenosine  (cytosol)
   Genes: XM25_RS12625

62. 2'-Deoxyguanosine 5'-diphosphate:oxidized-thioredoxin 2'-oxidoreductase, EC 1.17.4.1
   GDP + trdrd => H2O + dGDP + trdox  (cytosol)
   Genes: XM25_RS08285 and XM25_RS08280 and XM25_RS08290

Genes: XM25_RS13400, XM25_RS17415, XM25_RS10045, XM25_RS12605, XM25_RS12610, XM25_RS07565, XM25_RS05455, XM25_RS12660, XM25_RS09465, XM25_RS18450, XM25_RS17890, XM25_RS12560, XM25_RS12625, XM25_RS09025, XM25_RS14400, XM25_RS14405, XM25_RS04740, XM25_RS04110, XM25_RS12655, XM25_RS21745, XM25_RS17870, XM25_RS11490, XM25_RS13055, XM25_RS12340, XM25_RS04795, XM25_RS05030, XM25_RS13890, XM25_RS07325, XM25_RS04945, XM25_RS20470, XM25_RS10010, XM25_RS10065, XM25_RS04255, XM25_RS17120, XM25_RS01000, XM25_RS08285, XM25_RS08280, XM25_RS08290, XM25_RS07570, XM25_RS07430, XM25_RS20390, XM25_RS12485, XM25_RS04425, XM25_RS17635, XM25_RS11375, XM25_RS11395, XM25_RS11380, XM25_RS11420, XM25_RS11415, XM25_RS11370, XM25_RS11430, XM25_RS09070, XM25_RS11900, XM25_RS08565, XM25_RS04710, XM25_RS12040, XM25_RS10080, XM25_RS10090, XM25_RS10070, XM25_RS18455, XM25_RS12570, XM25_RS09080

Subsystem: Purine metabolism